L-threonine biosynthesis in Methanococcus vannielii SB

Class: Amino-acid biosynthesis. Proteins placed by automatic annotation (unreviewed entries).

Sub-pathway: L-threonine from L-aspartate
Step 1 of 5: aspartate kinase (EC 2.7.2.4). Genes: Mevan_0346 (A6UP33)
  L-aspartate + ATP = 4-phospho-L-aspartate + ADP [RHEA:23776]
Step 2 of 5: aspartate-semialdehyde dehydrogenase (EC 1.2.1.11). Genes: asd (Mevan_0702, A6UQ36)
  L-aspartate 4-semialdehyde + phosphate + NADP(+) = 4-phospho-L-aspartate + NADPH + H(+) [RHEA:24284]
Step 5 of 5: threonine synthase (EC 4.2.3.1). Genes: Mevan_1140 (A6URB8)
  O-phospho-L-homoserine + H2O = L-threonine + phosphate [RHEA:10840]

Not placed at a step:
Other members. Genes: Mevan_1004 (A6UQY5)
